MapMan bin: Cell cycle organisation > cytokinesis > phragmoplast disassembly > Katanin ATP-dependent microtubule severing complex > catalytic component
Species: Cucumis sativus L.
Database: MapMan bin assignment (PLAZA 5.0)
Identifier: 13.4.4.2.1
Parent bin: Cell cycle organisation > cytokinesis > phragmoplast disassembly > Katanin ATP-dependent microtubule severing complex

Genes assigned to this bin (1):
- CsaV3_7G032910
